Citric Acid Cycle in Albidovulum xiamenense CGMCC 1 10789
Subsystem of EMBL GEMs Albidovulum xiamenense CGMCC 1 10789, a genome-scale metabolic model of Albidovulum xiamenense CGMCC 1 10789. It holds 9 reactions and 9 genes.
The model file names no subsystems; reactions are grouped by the subsystem or pathway that their identifiers have in BiGG, VMH, KEGG or MetaCyc, so a group may be only a fragment of its pathway.

reaction | equation | compartment | EC | gene rule | PMID
AKGDb: Oxoglutarate dehydrogenase (dihydrolipoamide S-succinyltransferase) | CoA + S Succinyldihydrolipoamide -> Succinyl-CoA + Dihydrolipoamide | cytosol | 2.3.1.61 | WP_092500532.1 | -
SUCOAS: Succinyl-CoA synthetase (ADP-forming) | ATP + CoA + Succinate <-> ADP + Phosphate + Succinyl-CoA | cytosol | 6.2.1.5 | WP_092500535.1 and WP_092500536.1 | -
FUM: Fumarase | Fumarate + H2O <-> L-Malate | cytosol | 4.2.1.2 | WP_092501252.1 | -
MDH: Malate dehydrogenase | L-Malate + NAD+ <-> H+ + NADH + Oxaloacetate | cytosol | 1.1.1.37 | WP_092500537.1 | -
CS: Citrate synthase | Acetyl-CoA + H2O + Oxaloacetate -> Citrate + CoA + H+ | cytosol | 2.3.3.3 | WP_092499977.1 or WP_092500876.1 | -
ACONT: Aconitase | Citrate <-> Isocitrate | cytosol | 4.2.1.3 | WP_092501257.1 | -
ACONTb: Aconitase (half-reaction B, Isocitrate hydro-lyase) | Cis-Aconitate + H2O <-> Isocitrate | cytosol | 4.2.1.3 | WP_092501257.1 | -
ICDHyr: Isocitrate dehydrogenase (NADP) | Isocitrate + NADP+ <-> 2-Oxoglutarate + CO2 + NADPH | cytosol | 1.1.1.42 | WP_092500143.1 | -
ACONTa: Aconitase (half-reaction A, Citrate hydro-lyase) | Citrate <-> Cis-Aconitate + H2O | cytosol | 4.2.1.3 | WP_092501257.1 | -